AGORA2 Providencia alcalifaciens Dmel2: Respiration
Organism: Providencia alcalifaciens Dmel2
27 reactions and 17 genes.
Reactions are grouped by the subsystem they have in other AGORA2 strains.

1. ATP synthase (four protons for one ATP), periplasmatic (ATPS4pp)
   ADP [cytoplasm] + 4 H+ [periplasm] + phosphate [cytoplasm] -> ATP [cytoplasm] + H2O [cytoplasm] + 3 H+ [cytoplasm]

2. cytochrome oxidase bd (ubiquinol-8: 2 protons), periplasmatic (CYTBDpp)
   2 H+ [cytoplasm] + 0.5 O2 [cytoplasm] + Ubiquinol-8 [cytoplasm] -> H2O [cytoplasm] + 2 H+ [periplasm] + Ubiquinone-8 [cytoplasm]

3. formate dehydrogenase (quinone-8: 2 protons), periplasmatic (FDH2pp)
   Formate [cytoplasm] + 3 H+ [cytoplasm] + Ubiquinone-8 [cytoplasm] -> CO2 [cytoplasm] + 2 H+ [periplasm] + Ubiquinol-8 [cytoplasm]

4. Fe2 NAD oxidoreductase (FE2DH)
   2 Fe2+ + H+ + NAD+ <-> 2 Fe3+ + NADH  (cytoplasm)
   Genes: OO9_RS09385

5. flavin reductase (NAD) (FLVRx), EC 1.5.1.36, 1.5.1.41
   H+ + NADH + Riboflavin -> NAD+ + Reduced riboflavin  (cytoplasm)
   Genes: OO9_RS00780

6. ferredoxin oxidoreductase (FRDOr), EC 1.18.1.2
   Reduced ferredoxin + NADP+ <-> Oxidized ferredoxin + H+ + NADPH  (cytoplasm)
   Genes: OO9_RS16770 or fpr

7. hydrogenase (ubiquinone-8: 2 protons), periplasmatic (HYD1pp)
   Hydrogen [cytoplasm] + 2 H+ [cytoplasm] + Ubiquinone-8 [cytoplasm] -> 2 H+ [periplasm] + Ubiquinol-8 [cytoplasm]

8. NADH dehydrogenase (ubiquinone-8 ) (NADH5), EC 1.6.5.3
   H+ + NADH + Ubiquinone-8 -> NAD+ + Ubiquinol-8  (cytoplasm)
   Genes: OO9_RS03450 or CO695_RS12675

9. NADH dehydrogenase (ubiquinone-8 & 3.5 protons), periplasmatic (NADH6pp)
   4.5 H+ [cytoplasm] + NADH [cytoplasm] + Ubiquinone-8 [cytoplasm] -> 3.5 H+ [periplasm] + NAD+ [cytoplasm] + Ubiquinol-8 [cytoplasm]

10. Respiratory nitrate reductase, periplasmic (Ubiquinol), periplasmatic (NO3rPuqpp)
   Nitrate [periplasm] + Ubiquinol-8 [cytoplasm] -> H2O [periplasm] + Nitrite [periplasm] + Ubiquinone-8 [cytoplasm]

11. Ammonia-forming cytochrome c nitrite reductase, periplasmic (Menaquinol), periplasmatic (NO2rPmqpp)
   2 H+ [periplasm] + 3 Menaquinol 8 [cytoplasm] + Nitrite [periplasm] -> 2 H2O [periplasm] + 3 Menaquinone 8 [cytoplasm] + Ammonium [periplasm]

12. Hydrogenase (menaquinone8: 2 protons), periplasmatic (HYD2pp)
   Hydrogen [cytoplasm] + 2 H+ [cytoplasm] + Menaquinone 8 [cytoplasm] -> 2 H+ [periplasm] + Menaquinol 8 [cytoplasm]

13. Cytochrome oxidase, proton pump (Menaquinol), periplasmatic (CYOmqpp)
   4 H+ [cytoplasm] + Menaquinol 8 [cytoplasm] + 0.5 O2 [cytoplasm] -> H2O [cytoplasm] + 4 H+ [periplasm] + Menaquinone 8 [cytoplasm]

14. NADH dehydrogenase (menaquinone-8 & 0 protons) (NADH10), EC 1.6.5.3
   H+ + Menaquinone 8 + NADH -> Menaquinol 8 + NAD+  (cytoplasm)
   Genes: CO695_RS12675 or OO9_RS03450

15. cytochrome oxidase bd (menaquinol-8: 2 protons), periplasmatic (CYTBD2pp)
   2 H+ [cytoplasm] + Menaquinol 8 [cytoplasm] + 0.5 O2 [cytoplasm] -> H2O [cytoplasm] + 2 H+ [periplasm] + Menaquinone 8 [cytoplasm]

16. Dimethyl sulfoxide reductase (Menaquinol 8) (DMSOR1), EC 1.8.5.3
   Dimethyl sulfoxide + Menaquinol 8 -> Dimethyl sulfide + H2O + Menaquinone 8  (cytoplasm)
   Genes: (OO9_RS03075 or OO9_RS16525) and (OO9_RS16520 or OO9_RS03070) and (OO9_RS16515 or OO9_RS03065)

17. Dimethyl sulfoxide reductase (Menaquinol), periplasmatic (DMSORmqpp)
   Dimethyl sulfoxide [periplasm] + Menaquinol 8 [cytoplasm] -> Dimethyl sulfide [periplasm] + H2O [periplasm] + Menaquinone 8 [cytoplasm]

18. Respiratory nitrate reductase, periplasmic (Menaquinol), periplasmatic (NO3rPmqpp)
   Menaquinol 8 [cytoplasm] + Nitrate [periplasm] -> H2O [periplasm] + Menaquinone 8 [cytoplasm] + Nitrite [periplasm]

19. Ammonia-forming cytochrome c nitrite reductase, periplasmic (Ubiquinol), periplasmatic (NO2rPuqpp)
   2 H+ [periplasm] + Nitrite [periplasm] + 3 Ubiquinol-8 [cytoplasm] -> 2 H2O [periplasm] + Ammonium [periplasm] + 3 Ubiquinone-8 [cytoplasm]

20. Trimethylamine N-oxide reductase (menaquinol 8) (TMAOR1), EC 1.6.6.9
   H+ + Menaquinol 8 + Trimethylamine N-oxide -> H2O + Menaquinone 8 + trimethylamine  (cytoplasm)
   Genes: (OO9_RS03075 or OO9_RS16525) and (OO9_RS03070 or OO9_RS16520) and (OO9_RS03065 or OO9_RS16515)

21. Cytochrome c nitrite reductase (NTRIR5), EC 1.7.2.2
   6 Ferricytochrome c + 2 H2O + Ammonium <-> 6 Ferrocytochrome C + 8 H+ + Nitrite  (cytoplasm)
   Genes: OO9_RS00885

22. sn-glycerol 3-phosphate:quinone oxidoreductase (SNG3PQOR)
   Glycerol 3-phosphate + Chinone <-> Dihydroxyacetone phosphate + Hydroquinone  (cytoplasm)
   Genes: WP_006663107.1 or gpsA

23. Dimethyl sulfoxide reductase (Demethylmenaquinol 8) (DMSOR2), EC 1.8.5.3
   2-Demethylmenaquinol 8 + Dimethyl sulfoxide -> 2-Demethylmenaquinone 8 + Dimethyl sulfide + H2O  (cytoplasm)
   Genes: (OO9_RS16515 or OO9_RS03065) and (OO9_RS03075 or OO9_RS16525) and (OO9_RS03070 or OO9_RS16520)

24. Hydrogenase (Demethylmenaquinone-8: 2 protons) (HYD3), EC 1.12.99.6
   2-Demethylmenaquinone 8 + Hydrogen -> 2-Demethylmenaquinol 8  (cytoplasm)
   Genes: OO9_RS14665 and OO9_RS14680

25. Dimethyl sulfoxide reductase (2-demethylmenaquinone), periplasmatic (DMSORdmqpp)
   2-Demethylmenaquinol 8 [cytoplasm] + Dimethyl sulfoxide [periplasm] -> 2-Demethylmenaquinone 8 [cytoplasm] + Dimethyl sulfide [periplasm] + H2O [periplasm]

26. NADH dehydrogenase (demethylmenaquinone-8 & 0 protons) (NADH9), EC 1.6.5.3
   2-Demethylmenaquinone 8 + H+ + NADH -> 2-Demethylmenaquinol 8 + NAD+  (cytoplasm)
   Genes: CO695_RS12675 or OO9_RS03450

27. Trimethylamine N-oxide reductase (demethylmenaquinol 8) (TMAOR2), EC 1.6.6.9
   2-Demethylmenaquinol 8 + H+ + Trimethylamine N-oxide -> 2-Demethylmenaquinone 8 + H2O + trimethylamine  (cytoplasm)
   Genes: (OO9_RS03075 or OO9_RS16525) and (OO9_RS03070 or OO9_RS16520) and (OO9_RS16515 or OO9_RS03065)